EMBL GEMs Kineococcus radiotolerans SRS30216 ATCC BAA 149: Xylan Metabolism
Organism: Kineococcus radiotolerans SRS30216 ATCC BAA 149
6 reactions and 4 genes.
The model file names no subsystems; reactions are grouped by the subsystem or pathway that their identifiers have in BiGG, VMH, KEGG or MetaCyc, so a group may be only a fragment of its pathway.

- H2O + Xylan (4 backbone units, 1 glcur side chain) <=> D-Glucuronate + Xylotetraose in the cytosol. Alpha-glucuronidase, de-branching xylan, no gene assigned.
- 3 H2O + Xylotetraose <=> 4 D-Xylose in the cytosol. Exo-xylosidase, encoded by WP_012086797.1 or WP_012086841.1.
- 2 H2O + Xylotriose <=> 3 D-Xylose in the cytosol. Exo-xylosidase, encoded by WP_012086797.1 or WP_012086841.1.
- H2O + Xylobiose <=> 2 D-Xylose in the cytosol. Exo-xylosidase, encoded by WP_012086797.1 or WP_012086841.1.
- H2O + Xylan (12 backbone units, 3 glcur side chain) => Xylan (4 backbone units, 1 glcur side chain) + Xylan (8 backbone units, 2 glcur side chain) in the extracellular space. Xylanase (endo-acting) (extracellular), encoded by WP_012085124.1 or WP_083782218.1.
- H2O + Xylan (8 backbone units, 2 glcur side chain) => 2 Xylan (4 backbone units, 1 glcur side chain) in the extracellular space. Xylanase (endo-acting) (extracellular), encoded by WP_012085124.1 or WP_083782218.1.